MapMan bin: Cell cycle organisation > mitosis and meiosis > meiotic recombination > meiotic double strand break processing > regulatory protein for RAD50 nuclear import (PHS1)
Species: Cenchrus purpureus
Database: MapMan bin assignment (PLAZA 5.0)
Identifier: 13.3.5.3.2
Parent bin: Cell cycle organisation > mitosis and meiosis > meiotic recombination > meiotic double strand break processing

Genes assigned to this bin (1):
- GWHGAORA016319
